Organism: Histoplasma capsulatum G186AR. Proteins placed by automatic annotation (unreviewed entries).

Sub-pathway: lanosterol from farnesyl diphosphate
Step 1 of 3: squalene synthase (EC 2.5.1.21). Genes: HCBG_07329 (C0NVZ9)
  2 (2E,6E)-farnesyl diphosphate + NADH + H(+) = squalene + 2 diphosphate + NAD(+) [RHEA:32299]
  2 (2E,6E)-farnesyl diphosphate + NADPH + H(+) = squalene + 2 diphosphate + NADP(+) [RHEA:32295]
Step 2 of 3: squalene monooxygenase (EC 1.14.14.17). Genes: HCBG_02044 (C0NDV1)
  squalene + reduced [NADPH--hemoprotein reductase] + O2 = (S)-2,3-epoxysqualene + oxidized [NADPH--hemoprotein reductase] + H2O + H(+) [RHEA:25282]

Pathway: lanosterol biosynthesis (terpene metabolism) in Histoplasma capsulatum G186AR.
